(S)-3-hydroxy-3-methylglutaryl-CoA degradation in Helianthus annuus

Class: Metabolic intermediate metabolism. Proteins placed by automatic annotation (unreviewed entries).

Sub-pathway: acetoacetate from (S)-3-hydroxy-3-methylglutaryl-CoA
Step 1 of 1: hydroxymethylglutaryl-CoA lyase (EC 4.1.3.4). Genes: HannXRQ_Chr14g0432311 (A0A251SEG2), HannXRQ_Chr13g0419361 (A0A251SZJ0), HannXRQ_Chr01g0008581 (A0A251VMD7)
  (3S)-3-hydroxy-3-methylglutaryl-CoA = acetoacetate + acetyl-CoA [RHEA:24404]
